A KEGG organism pathway
Organism: Trichinella spiralis (Eukaryotes > Animals > other Ecdysozoa > Nematodes)
The steps and any description are KEGG's general ones. This genome's genes are matched to them by orthology.

Genes
- Tsp_05781: TATA-box-binding protein [K03120]
- Tsp_11535: TATA-box-binding protein [K03120]
- Tsp_07953: putative bromodomain protein [K03125; EC 2.3.1.48, 2.7.11.1]
- Tsp_08016: transcription initiation factor TFIID subunit 2 [K03128]
- Tsp_06278: putative transcription initiation factor TFIID subunit 3 [K14650]
- Tsp_03955: WD domain, G-beta repeat-containing domain protein [K03130]
- Tsp_00348: putative transcription initiation factor TFIID subunit 5 [K03130]
- Tsp_06976: putative transcription initiation factor TFIID subunit 4 [K03129]
- Tsp_06072: transcription initiation factor TFIID subunit 12 [K03126]
- Tsp_03956: transcription initiation factor TFIID subunit 6 [K03131]
- Tsp_09042: hypothetical protein [K03131]
- Tsp_01650: hypothetical protein [K14535]
- Tsp_08507: transcription initiation factor TFIID subunit 13 [K03127]
- Tsp_03661: general transcription factor IIE subunit 1 [K03136]
- Tsp_01672: transcription initiation factor IIF, alpha subunit superfamily [K03138]
- Tsp_03298: general transcription factor IIF subunit 2 [K03139; EC 5.6.2.-]
- Tsp_11030: putative BSD domain protein [K03141]
- Tsp_04726: general transcription factor IIH subunit 2 [K03142]
- Tsp_05888: general transcription factor IIH subunit 4 [K03144]
- Tsp_07390: DNA excision repair protein haywire [K10843; EC 5.6.2.4]
- Tsp_03297: TFIIH basal transcription factor complex helicase subunit [K10844; EC 5.6.2.3]
- Tsp_00314: cyclin-dependent kinase G-2 [K02202; EC 2.7.11.22, 2.7.11.23]
- Tsp_08309: CDK-activating kinase assembly factor MAT1 [K10842]

This pathway is Basal transcription factors - Trichinella spiralis.
KEGG pathway tsp03022
Class: Genetic Information Processing > Transcription
